One subsystem of EMBL GEMs Caldanaerobius fijiensis DSM 17918, a genome-scale metabolic model of Caldanaerobius fijiensis DSM 17918: 91 reactions and 11 genes.
The model file names no subsystems; reactions are grouped by the subsystem or pathway that their identifiers have in BiGG, VMH, KEGG or MetaCyc, so a group may be only a fragment of its pathway.

reaction | equation | compartment | EC | gene rule | PMID
2-acyl-glycerophospho-ethanolamine acyltransferase (n-C12:0) | 2-Acyl-sn-glycero-3-phosphoethanolamine (n-C12:0) + ATP + Dodecanoate (n-C12:0) → AMP + Phosphatidylethanolamine (didodecanoyl, n-C12:0) + Diphosphate | cytosol | - | - | -
2-acyl-glycerophospho-ethanolamine acyltransferase (n-C14:0) | 2-Acyl-sn-glycero-3-phosphoethanolamine (n-C14:0) + ATP + Tetradecanoate (n-C14:0) → AMP + Phosphatidylethanolamine (ditetradecanoyl, n-C14:0) + Diphosphate | cytosol | - | - | -
2-acyl-glycerophospho-ethanolamine acyltransferase (n-C14:1) | 2-Acyl-sn-glycero-3-phosphoethanolamine (n-C14:1) + ATP + Tetradecenoate (n-C14:1) → AMP + Phosphatidylethanolamine (ditetradec-7-enoyl, n-C14:1) + Diphosphate | cytosol | - | - | -
2-acyl-glycerophospho-ethanolamine acyltransferase (n-C18:0) | 2-Acyl-sn-glycero-3-phosphoethanolamine (n-C18:0) + ATP + Octadecanoate (n-C18:0) → AMP + Phosphatidylethanolamine (dioctadecanoyl, n-C18:0) + Diphosphate | cytosol | 2.3.1.40 | - | -
Acyl-(acyl carrier protein):phosphate acyltransferase (C14:1) | H+ + Phosphate + Cis-tetradec-7-enoyl-[acyl-carrier protein] (n-C14:1) → Acyl carrier protein + Tetradecanoyl-phosphate (n-C14:1) | cytosol | - | - | -
Acyl-phosphate:glycerol-3-phosphate acyltransferase (C14:1) | Glycerol 3-phosphate + Tetradecanoyl-phosphate (n-C14:1) → 1-tetradec-7-enoyl-sn-glycerol 3-phosphate + H+ + Phosphate | cytosol | - | WP_073341188.1 | -
1-tetradec-7-enoyl-sn-glycerol 3-phosphate O-acyltransferase (n-C14:1) | 1-tetradec-7-enoyl-sn-glycerol 3-phosphate + Cis-tetradec-7-enoyl-[acyl-carrier protein] (n-C14:1) → Acyl carrier protein + 1,2-ditetradec-7-enoyl-sn-glycerol 3-phosphate | cytosol | 2.3.1.51 | - | -
CDP-diacylglycerol synthetase (n-C14:1) | CTP + H+ + 1,2-ditetradec-7-enoyl-sn-glycerol 3-phosphate → CDP-1,2-ditetradec-7-enoylglycerol + Diphosphate | cytosol | 2.7.7.41 | - | -
Phosphatidylglycerol synthase (n-C14:1) | CDP-1,2-ditetradec-7-enoylglycerol + Glycerol 3-phosphate → CMP + H+ + Phosphatidylglycerophosphate (ditetradec-7-enoyl, n-C14:1) | cytosol | - | WP_073341284.1 | -
Phosphatidylglycerol phosphate phosphatase (n-C14:1) | H2O + Phosphatidylglycerophosphate (ditetradec-7-enoyl, n-C14:1) → Phosphatidylglycerol (ditetradec-7-enoyl, n-C14:1) + Phosphate | cytosol | - | WP_084110741.1 | -
Phosphatidate phosphatase (n-C14:1) | H2O + 1,2-ditetradec-7-enoyl-sn-glycerol 3-phosphate → 1,2-Diacyl-sn-glycerol (ditetradec-7-enoyl, n-C14:1) + Phosphate | cytosol | - | WP_084110741.1 | -
Diacylglycerol kinase (n-C14:1) | 1,2-Diacyl-sn-glycerol (ditetradec-7-enoyl, n-C14:1) + ATP → ADP + H+ + 1,2-ditetradec-7-enoyl-sn-glycerol 3-phosphate | cytosol | - | - | -
Glycerophosphodiester phosphodiesterase (Glycerophosphoglycerol) | Glycerophosphoglycerol + H2O → Glycerol + Glycerol 3-phosphate + H+ | cytosol | 3.1.4.46 | WP_073341227.1 or WP_073341951.1 | -
Glycerol-3-phosphate acyltransferase (C12:0) | Dodecanoyl-ACP (n-C12:0ACP) + Glycerol 3-phosphate → 1-dodecanoyl-sn-glycerol 3-phosphate + Acyl carrier protein | cytosol | 2.3.1.15 | WP_084111298.1 | -
1-tetradecanoyl-sn-glycerol 3-phosphate O-acyltransferase (n-C12:0) | 1-dodecanoyl-sn-glycerol 3-phosphate + Dodecanoyl-ACP (n-C12:0ACP) → Acyl carrier protein + 1,2-didodecanoyl-sn-glycerol 3-phosphate | cytosol | 2.3.1.51 | - | -
CDP-diacylglycerol synthetase (n-C12:0) | CTP + H+ + 1,2-didodecanoyl-sn-glycerol 3-phosphate → CDP-1,2-didodecanoylglycerol + Diphosphate | cytosol | 2.7.7.41 | WP_084110880.1 | -
Phosphatidylglycerol synthase (n-C12:0) | CDP-1,2-didodecanoylglycerol + Glycerol 3-phosphate → CMP + H+ + Phosphatidylglycerophosphate (didodecanoyl, n-C12:0) | cytosol | 2.7.8.5 | WP_073341284.1 or WP_073342719.1 | -
Phosphatidylglycerol phosphate phosphatase (n-C14:0) | H2O + Phosphatidylglycerophosphate (didodecanoyl, n-C12:0) → Phosphatidylglycerol (didodecanoyl, n-C12:0) + Phosphate | cytosol | 3.1.3.27 | WP_084110741.1 | -
Phosphatidate phosphatase (n-C12:0) | H2O + 1,2-didodecanoyl-sn-glycerol 3-phosphate → 1,2-Diacyl-sn-glycerol (didodecanoyl, n-C12:0) + Phosphate | cytosol | - | WP_084110741.1 | -
Diacylglycerol kinase (n-C12:0) | 1,2-Diacyl-sn-glycerol (didodecanoyl, n-C12:0) + ATP → ADP + H+ + 1,2-didodecanoyl-sn-glycerol 3-phosphate | cytosol | - | WP_073341062.1 | -
Glycerol-3-phosphate acyltransferase (C14:0) | Glycerol 3-phosphate + Myristoyl-ACP (n-C14:0ACP) → 1-tetradecanoyl-sn-glycerol 3-phosphate + Acyl carrier protein | cytosol | 2.3.1.15 | WP_084111298.1 | -
1-tetradecanoyl-sn-glycerol 3-phosphate O-acyltransferase (n-C14:0) | 1-tetradecanoyl-sn-glycerol 3-phosphate + Myristoyl-ACP (n-C14:0ACP) → Acyl carrier protein + 1,2-ditetradecanoyl-sn-glycerol 3-phosphate | cytosol | 2.3.1.51 | - | -
CDP-diacylglycerol synthetase (n-C14:0) | CTP + H+ + 1,2-ditetradecanoyl-sn-glycerol 3-phosphate → CDP-1,2-ditetradecanoylglycerol + Diphosphate | cytosol | 2.7.7.41 | WP_084110880.1 | -
Phosphatidylglycerol synthase (n-C14:0) | CDP-1,2-ditetradecanoylglycerol + Glycerol 3-phosphate → CMP + H+ + Phosphatidylglycerophosphate (ditetradecanoyl, n-C14:0) | cytosol | - | WP_073341284.1 or WP_073342719.1 | -
Phosphatidylglycerol phosphate phosphatase (n-C14:0) | H2O + Phosphatidylglycerophosphate (ditetradecanoyl, n-C14:0) → Phosphatidylglycerol (ditetradecanoyl, n-C14:0) + Phosphate | cytosol | - | WP_084110741.1 | -
Phosphatidate phosphatase (n-C14:0) | H2O + 1,2-ditetradecanoyl-sn-glycerol 3-phosphate → 1,2-Diacyl-sn-glycerol (ditetradecanoyl, n-C14:0) + Phosphate | cytosol | - | WP_084110741.1 | -
Diacylglycerol kinase (n-C14:0) | 1,2-Diacyl-sn-glycerol (ditetradecanoyl, n-C14:0) + ATP → ADP + H+ + 1,2-ditetradecanoyl-sn-glycerol 3-phosphate | cytosol | - | WP_073341062.1 | -
Glycerol-3-phosphate acyltransferase (C16:0) | Glycerol 3-phosphate + Palmitoyl-ACP (n-C16:0ACP) → 1-hexadecanoyl-sn-glycerol 3-phosphate + Acyl carrier protein | cytosol | 2.3.1.15 | WP_084111298.1 | -
1-hexadecanoyl-sn-glycerol 3-phosphate O-acyltransferase (n-C16:0) | 1-hexadecanoyl-sn-glycerol 3-phosphate + Palmitoyl-ACP (n-C16:0ACP) → Acyl carrier protein + 1,2-dihexadecanoyl-sn-glycerol 3-phosphate | cytosol | 2.3.1.51 | WP_073341467.1 | -
CDP-diacylglycerol synthetase (n-C16:0) | CTP + H+ + 1,2-dihexadecanoyl-sn-glycerol 3-phosphate → CDP-1,2-dihexadecanoylglycerol + Diphosphate | cytosol | 2.7.7.41 | WP_084110880.1 | -
Phosphatidylglycerol synthase (n-C16:0) | CDP-1,2-dihexadecanoylglycerol + Glycerol 3-phosphate → CMP + H+ + Phosphatidylglycerophosphate (dihexadecanoyl, n-C16:0) | cytosol | 2.7.8.5 | WP_073341284.1 or WP_073342719.1 | -
Phosphatidylglycerol phosphate phosphatase (n-C16:0) | H2O + Phosphatidylglycerophosphate (dihexadecanoyl, n-C16:0) → Phosphatidylglycerol (dihexadecanoyl, n-C16:0) + Phosphate | cytosol | 3.1.3.27 | WP_084110741.1 | -
Phosphatidate phosphatase (n-C16:0) | H2O + 1,2-dihexadecanoyl-sn-glycerol 3-phosphate → 1,2-Diacyl-sn-glycerol (dihexadecanoyl, n-C16:0) + Phosphate | cytosol | 3.1.3.4 | WP_084110741.1 | -
Diacylglycerol kinase (n-C16:0) | 1,2-Diacyl-sn-glycerol (dihexadecanoyl, n-C16:0) + ATP → ADP + H+ + 1,2-dihexadecanoyl-sn-glycerol 3-phosphate | cytosol | 2.7.1.107 | WP_073341062.1 | -
Glycerol-3-phosphate acyltransferase (C16:1) | Glycerol 3-phosphate + Cis-hexadec-9-enoyl-[acyl-carrier protein] (n-C16:1) → 1-hexadec-9-enoyl-sn-glycerol 3-phosphate + Acyl carrier protein | cytosol | 2.3.1.15 | WP_084111298.1 | -
1-hexadec-7-enoyl-sn-glycerol 3-phosphate O-acyltransferase (n-C16:1) | 1-hexadec-9-enoyl-sn-glycerol 3-phosphate + Cis-hexadec-9-enoyl-[acyl-carrier protein] (n-C16:1) → Acyl carrier protein + 1,2-dihexadec-9-enoyl-sn-glycerol 3-phosphate | cytosol | 2.3.1.51 | WP_073341467.1 | -
CDP-diacylglycerol synthetase (n-C16:1) | CTP + H+ + 1,2-dihexadec-9-enoyl-sn-glycerol 3-phosphate → CDP-1,2-dihexadec-9-enoylglycerol + Diphosphate | cytosol | 2.7.7.41 | WP_084110880.1 | -
Phosphatidylglycerol synthase (n-C16:1) | CDP-1,2-dihexadec-9-enoylglycerol + Glycerol 3-phosphate → CMP + H+ + Phosphatidylglycerophosphate (dihexadec-9-enoyl, n-C16:1) | cytosol | 2.7.8.5 | WP_073341284.1 or WP_073342719.1 | -
Phosphatidylglycerol phosphate phosphatase (n-C16:1) | H2O + Phosphatidylglycerophosphate (dihexadec-9-enoyl, n-C16:1) → Phosphatidylglycerol (dihexadec-9-enoyl, n-C16:1) + Phosphate | cytosol | 3.1.3.27 | WP_084110741.1 | -
Phosphatidate phosphatase (n-C16:1) | H2O + 1,2-dihexadec-9-enoyl-sn-glycerol 3-phosphate → 1,2-Diacyl-sn-glycerol (dihexadec-9-enoyl, n-C16:1) + Phosphate | cytosol | - | WP_084110741.1 | -
Diacylglycerol kinase (n-C16:1) | 1,2-Diacyl-sn-glycerol (dihexadec-9-enoyl, n-C16:1) + ATP → ADP + H+ + 1,2-dihexadec-9-enoyl-sn-glycerol 3-phosphate | cytosol | - | WP_073341062.1 | -
Glycerol-3-phosphate acyltransferase (C18:0) | Glycerol 3-phosphate + Octadecanoyl-ACP (n-C18:0ACP) → 1-octadecanoyl-sn-glycerol 3-phosphate + Acyl carrier protein | cytosol | 2.3.1.15 | WP_084111298.1 | -
1-octadecanoyl-sn-glycerol 3-phosphate O-acyltransferase (n-C18:0) | 1-octadecanoyl-sn-glycerol 3-phosphate + Octadecanoyl-ACP (n-C18:0ACP) → Acyl carrier protein + 1,2-dioctadecanoyl-sn-glycerol 3-phosphate | cytosol | 2.3.1.51 | WP_073341467.1 | -
CDP-diacylglycerol synthetase (n-C18:0) | CTP + H+ + 1,2-dioctadecanoyl-sn-glycerol 3-phosphate → CDP-1,2-dioctadecanoylglycerol + Diphosphate | cytosol | 2.7.7.41 | WP_084110880.1 | -
Phosphatidylglycerol synthase (n-C18:0) | CDP-1,2-dioctadecanoylglycerol + Glycerol 3-phosphate → CMP + H+ + Phosphatidylglycerophosphate (dioctadecanoyl, n-C18:0) | cytosol | 2.7.8.5 | WP_073341284.1 or WP_073342719.1 | -
Phosphatidylglycerol phosphate phosphatase (n-C18:0) | H2O + Phosphatidylglycerophosphate (dioctadecanoyl, n-C18:0) → Phosphatidylglycerol (dioctadecanoyl, n-C18:0) + Phosphate | cytosol | 3.1.3.27 | WP_084110741.1 | -
Phosphatidate phosphatase (n-C18:0) | H2O + 1,2-dioctadecanoyl-sn-glycerol 3-phosphate → 1,2-Diacyl-sn-glycerol (dioctadecanoyl, n-C18:0) + Phosphate | cytosol | - | WP_084110741.1 | -
Diacylglycerol kinase (n-C18:0) | 1,2-Diacyl-sn-glycerol (dioctadecanoyl, n-C18:0) + ATP → ADP + H+ + 1,2-dioctadecanoyl-sn-glycerol 3-phosphate | cytosol | - | WP_073341062.1 | -
Glycerol-3-phosphate acyltransferase (C18:1) | Glycerol 3-phosphate + Cis-octadec-11-enoyl-[acyl-carrier protein] (n-C18:1) → 1-octadec-11-enoyl-sn-glycerol 3-phosphate + Acyl carrier protein | cytosol | 2.3.1.15 | WP_084111298.1 | -
1-octadec-7-enoyl-sn-glycerol 3-phosphate O-acyltransferase (n-C18:1) | 1-octadec-11-enoyl-sn-glycerol 3-phosphate + Cis-octadec-11-enoyl-[acyl-carrier protein] (n-C18:1) → Acyl carrier protein + 1,2-dioctadec-11-enoyl-sn-glycerol 3-phosphate | cytosol | 2.3.1.51 | WP_073341467.1 | -
CDP-diacylglycerol synthetase (n-C18:1) | CTP + H+ + 1,2-dioctadec-11-enoyl-sn-glycerol 3-phosphate → CDP-1,2-dioctadec-11-enoylglycerol + Diphosphate | cytosol | 2.7.7.41 | WP_084110880.1 | -
Phosphatidylglycerol synthase (n-C18:1) | CDP-1,2-dioctadec-11-enoylglycerol + Glycerol 3-phosphate → CMP + H+ + Phosphatidylglycerophosphate (dioctadec-11-enoyl, n-C18:1) | cytosol | 2.7.8.5 | WP_073341284.1 or WP_073342719.1 | -
Phosphatidylglycerol phosphate phosphatase (n-C18:1) | H2O + Phosphatidylglycerophosphate (dioctadec-11-enoyl, n-C18:1) → Phosphatidylglycerol (dioctadec-11-enoyl, n-C18:1) + Phosphate | cytosol | 3.1.3.27 | WP_084110741.1 | -
Phosphatidate phosphatase (n-C18:1) | H2O + 1,2-dioctadec-11-enoyl-sn-glycerol 3-phosphate → 1,2-Diacyl-sn-glycerol (dioctadec-11-enoyl, n-C18:1) + Phosphate | cytosol | - | WP_084110741.1 | -
Diacylglycerol kinase (n-C18:1) | 1,2-Diacyl-sn-glycerol (dioctadec-11-enoyl, n-C18:1) + ATP → ADP + H+ + 1,2-dioctadec-11-enoyl-sn-glycerol 3-phosphate | cytosol | - | WP_073341062.1 | -
Phosphatidate phosphatase (periplasmic, n-C14:1) | H2O + 1,2-ditetradec-7-enoyl-sn-glycerol 3-phosphate → 1,2-Diacyl-sn-glycerol (ditetradec-7-enoyl, n-C14:1) + Phosphate | periplasm | - | WP_084110741.1 | -
Phosphatidate phosphatase (periplasmic, n-C16:0) | H2O + 1,2-dihexadecanoyl-sn-glycerol 3-phosphate → 1,2-Diacyl-sn-glycerol (dihexadecanoyl, n-C16:0) + Phosphate | periplasm | 3.1.3.4 | WP_084110741.1 | -
Phosphatidate phosphatase (periplasmic, n-C16:1) | H2O + 1,2-dihexadec-9-enoyl-sn-glycerol 3-phosphate → 1,2-Diacyl-sn-glycerol (dihexadec-9-enoyl, n-C16:1) + Phosphate | periplasm | - | WP_084110741.1 | -
Phosphatidate phosphatase (periplasmic, n-C18:0) | H2O + 1,2-dioctadecanoyl-sn-glycerol 3-phosphate → 1,2-Diacyl-sn-glycerol (dioctadecanoyl, n-C18:0) + Phosphate | periplasm | - | WP_084110741.1 | -
Phosphatidate phosphatase (periplasmic, n-C18:1) | H2O + 1,2-dioctadec-11-enoyl-sn-glycerol 3-phosphate → 1,2-Diacyl-sn-glycerol (dioctadec-11-enoyl, n-C18:1) + Phosphate | periplasm | - | WP_084110741.1 | -
Phosphatidylglycerol phosphate phosphatase (periplasm, n-C14:0) | H2O + Phosphatidylglycerophosphate (didodecanoyl, n-C12:0) → Phosphatidylglycerol (didodecanoyl, n-C12:0) + Phosphate | periplasm | 3.1.3.27 | WP_084110741.1 | -
Cardiolipin synthase (periplasmic, n-C12:0) | 2 Phosphatidylglycerol (didodecanoyl, n-C12:0) ⇌ Cardiolipin (tetradodecanoyl, n-C12:0) + Glycerol | periplasm | - | - | -
Cardiolipin hydrolase (periplasm, n-C12:0) | Cardiolipin (tetradodecanoyl, n-C12:0) + H2O → H+ + 1,2-didodecanoyl-sn-glycerol 3-phosphate + Phosphatidylglycerol (didodecanoyl, n-C12:0) | periplasm | - | - | -
Phosphatidate phosphatase (periplasmic, n-C12:0) | H2O + 1,2-didodecanoyl-sn-glycerol 3-phosphate → 1,2-Diacyl-sn-glycerol (didodecanoyl, n-C12:0) + Phosphate | periplasm | - | WP_084110741.1 | -
Phospholipase A2 (phosphatidylglycerol, n-C12:0) (periplasm) | H2O + Phosphatidylglycerol (didodecanoyl, n-C12:0) → 1-Acyl-sn-glycero-3-phosphoglycerol (n-C12:0) + Dodecanoate (n-C12:0) + H+ | periplasm | - | - | -
Lysophospholipase L1 (2-acylglycerophosphoglycerol, n-C12:0) (periplasm) | 1-Acyl-sn-glycero-3-phosphoglycerol (n-C12:0) + H2O → Dodecanoate (n-C12:0) + Glycerophosphoglycerol + H+ | periplasm | - | WP_084111173.1 | -
Cardiolipin synthase (periplasmic, n-C14:0) | 2 Phosphatidylglycerol (ditetradecanoyl, n-C14:0) ⇌ Cardiolipin (tetratetradecanoyl, n-C14:0) + Glycerol | periplasm | - | - | -
Cardiolipin hydrolase (periplasm, n-C14:0) | Cardiolipin (tetratetradecanoyl, n-C14:0) + H2O → H+ + 1,2-ditetradecanoyl-sn-glycerol 3-phosphate + Phosphatidylglycerol (ditetradecanoyl, n-C14:0) | periplasm | - | - | -
Phosphatidate phosphatase (periplasmic, n-C14:0) | H2O + 1,2-ditetradecanoyl-sn-glycerol 3-phosphate → 1,2-Diacyl-sn-glycerol (ditetradecanoyl, n-C14:0) + Phosphate | periplasm | - | WP_084110741.1 | -
Phospholipase A2 (phosphatidylglycerol, n-C14:0) (periplasm) | H2O + Phosphatidylglycerol (ditetradecanoyl, n-C14:0) → 1-Acyl-sn-glycero-3-phosphoglycerol (n-C14:0) + H+ + Tetradecanoate (n-C14:0) | periplasm | - | - | -
Lysophospholipase L1 (2-acylglycerophosphoglycerol, n-C14:0) (periplasm) | 1-Acyl-sn-glycero-3-phosphoglycerol (n-C14:0) + H2O → Glycerophosphoglycerol + H+ + Tetradecanoate (n-C14:0) | periplasm | - | WP_084111173.1 | -
Phosphatidylglycerol phosphate phosphatase (periplasm, n-C14:0) | H2O + Phosphatidylglycerophosphate (ditetradecanoyl, n-C14:0) → Phosphatidylglycerol (ditetradecanoyl, n-C14:0) + Phosphate | periplasm | - | WP_084110741.1 | -
Phosphatidylglycerol phosphate phosphatase (periplasm, n-C14:1) | H2O + Phosphatidylglycerophosphate (ditetradec-7-enoyl, n-C14:1) → Phosphatidylglycerol (ditetradec-7-enoyl, n-C14:1) + Phosphate | periplasm | - | WP_084110741.1 | -
Phospholipase A2 (phosphatidylglycerol, n-C14:1) (periplasm) | H2O + Phosphatidylglycerol (ditetradec-7-enoyl, n-C14:1) → 1-Acyl-sn-glycero-3-phosphoglycerol (n-C14:1) + H+ + Tetradecenoate (n-C14:1) | periplasm | - | - | -
Lysophospholipase L1 (2-acylglycerophosphoglycerol, n-C14:1) (periplasm) | 1-Acyl-sn-glycero-3-phosphoglycerol (n-C14:1) + H2O → Glycerophosphoglycerol + H+ + Tetradecenoate (n-C14:1) | periplasm | - | WP_084111173.1 | -
Phosphatidylglycerol phosphate phosphatase (periplasm, n-C16:0) | H2O + Phosphatidylglycerophosphate (dihexadecanoyl, n-C16:0) → Phosphatidylglycerol (dihexadecanoyl, n-C16:0) + Phosphate | periplasm | 3.1.3.27 | WP_084110741.1 | -
Phospholipase A2 (phosphatidylglycerol, n-C16:0) (periplasm) | H2O + Phosphatidylglycerol (dihexadecanoyl, n-C16:0) → 1-Acyl-sn-glycero-3-phosphoglycerol (n-C16:0) + H+ + Hexadecanoate (n-C16:0) | periplasm | - | - | -
Lysophospholipase L1 (2-acylglycerophosphoglycerol, n-C16:0) (periplasm) | 1-Acyl-sn-glycero-3-phosphoglycerol (n-C16:0) + H2O → Glycerophosphoglycerol + H+ + Hexadecanoate (n-C16:0) | periplasm | - | WP_084111173.1 | -
Phosphatidylglycerol phosphate phosphatase (periplasm, n-C16:1) | H2O + Phosphatidylglycerophosphate (dihexadec-9-enoyl, n-C16:1) → Phosphatidylglycerol (dihexadec-9-enoyl, n-C16:1) + Phosphate | periplasm | 3.1.3.27 | WP_084110741.1 | -
Phospholipase A2 (phosphatidylglycerol, n-C16:1) (periplasm) | H2O + Phosphatidylglycerol (dihexadec-9-enoyl, n-C16:1) → 1-Acyl-sn-glycero-3-phosphoglycerol (n-C16:1) + H+ + Hexadecenoate (n-C16:1) | periplasm | - | - | -
Lysophospholipase L1 (2-acylglycerophosphoglycerol, n-C16:1) (periplasm) | 1-Acyl-sn-glycero-3-phosphoglycerol (n-C16:1) + H2O → Glycerophosphoglycerol + H+ + Hexadecenoate (n-C16:1) | periplasm | - | WP_084111173.1 | -
Phosphatidylglycerol phosphate phosphatase (periplasm, n-C18:0) | H2O + Phosphatidylglycerophosphate (dioctadecanoyl, n-C18:0) → Phosphatidylglycerol (dioctadecanoyl, n-C18:0) + Phosphate | periplasm | 3.1.3.27 | WP_084110741.1 | -
Phospholipase A2 (phosphatidylglycerol, n-C18:0) (periplasm) | H2O + Phosphatidylglycerol (dioctadecanoyl, n-C18:0) → 1-Acyl-sn-glycero-3-phosphoglycerol (n-C18:0) + H+ + Octadecanoate (n-C18:0) | periplasm | - | - | -
Lysophospholipase L1 (2-acylglycerophosphoglycerol, n-C18:0) (periplasm) | 1-Acyl-sn-glycero-3-phosphoglycerol (n-C18:0) + H2O → Glycerophosphoglycerol + H+ + Octadecanoate (n-C18:0) | periplasm | - | WP_084111173.1 | -
Phosphatidylglycerol phosphate phosphatase (periplasm, n-C18:1) | H2O + Phosphatidylglycerophosphate (dioctadec-11-enoyl, n-C18:1) → Phosphatidylglycerol (dioctadec-11-enoyl, n-C18:1) + Phosphate | periplasm | 3.1.3.27 | WP_084110741.1 | -
Phospholipase A2 (phosphatidylglycerol, n-C18:1) (periplasm) | H2O + Phosphatidylglycerol (dioctadec-11-enoyl, n-C18:1) → 1-Acyl-sn-glycero-3-phosphoglycerol (n-C18:1) + H+ + Octadecenoate (n-C18:1) | periplasm | - | - | -
Lysophospholipase L1 (2-acylglycerophosphoglycerol, n-C18:1) (periplasm) | 1-Acyl-sn-glycero-3-phosphoglycerol (n-C18:1) + H2O → Glycerophosphoglycerol + H+ + Octadecenoate (n-C18:1) | periplasm | - | WP_084111173.1 | -
Phospholipase A1 (phosphatidylethanolamine, n-C12:0) (periplasm) | H2O + Phosphatidylethanolamine (didodecanoyl, n-C12:0) → 2-Acyl-sn-glycero-3-phosphoethanolamine (n-C12:0) + Dodecanoate (n-C12:0) + H+ | periplasm | - | - | -
Phospholipase A1 (phosphatidylethanolamine, n-C14:0) (periplasm) | H2O + Phosphatidylethanolamine (ditetradecanoyl, n-C14:0) → 2-Acyl-sn-glycero-3-phosphoethanolamine (n-C14:0) + H+ + Tetradecanoate (n-C14:0) | periplasm | - | - | -
Phospholipase A1 (phosphatidylethanolamine, n-C14:1) (periplasm) | H2O + Phosphatidylethanolamine (ditetradec-7-enoyl, n-C14:1) → 2-Acyl-sn-glycero-3-phosphoethanolamine (n-C14:1) + H+ + Tetradecenoate (n-C14:1) | periplasm | - | - | -
Phospholipase A1 (phosphatidylethanolamine, n-C18:0) (periplasm) | H2O + Phosphatidylethanolamine (dioctadecanoyl, n-C18:0) → 2-Acyl-sn-glycero-3-phosphoethanolamine (n-C18:0) + H+ + Octadecanoate (n-C18:0) | periplasm | 3.1.1.32 | - | -

Subsystem: Glycerophospholipid metabolism